Biotin biosynthesis in Endobacter medicaginis

Class: Cofactor biosynthesis. Proteins placed by automatic annotation (unreviewed entries).

Sub-pathway: 7,8-diaminononanoate from 8-amino-7-oxononanoate (SAM route)
Step 1 of 1: adenosylmethionine--8-amino-7-oxononanoate transaminase (EC 2.6.1.62). Genes: bioA (FHR90_000573, A0A839UZP1)
  (8S)-8-amino-7-oxononanoate + S-adenosyl-L-methionine = S-adenosyl-4-methylsulfanyl-2-oxobutanoate + (7R,8S)-7,8-diammoniononanoate [RHEA:16861]

Sub-pathway: biotin from 7,8-diaminononanoate
Step 1 of 2: dethiobiotin synthase (EC 6.3.3.3). Genes: bioD (FHR90_000570, A0A839USJ2)
  (7R,8S)-7,8-diammoniononanoate + CO2 + ATP = (4R,5S)-dethiobiotin + ADP + phosphate + 3 H(+) [RHEA:15805]
Step 2 of 2: biotin synthase (EC 2.8.1.6). Genes: bioB (FHR90_003208, A0A839V4I6), bioB (FHR90_000201, A0A850NJI7)
  (4R,5S)-dethiobiotin + (sulfur carrier)-SH + 2 reduced [2Fe-2S]-[ferredoxin] + 2 S-adenosyl-L-methionine = (sulfur carrier)-H + biotin + 2 5'-deoxyadenosine + 2 L-methionine + 2 oxidized [2Fe-2S]-[ferredoxin] [RHEA:22060]
